Organism: Sphingomonas oleivorans. Proteins placed by automatic annotation (unreviewed entries).

Sub-pathway: L-valine from pyruvate
Step 1 of 4: acetolactate synthase (EC 2.2.1.6). Genes: CLG96_13255 (A0A2T5FWD8), CLG96_13260 (A0A2T5FWF0)
  2 pyruvate + H(+) = (2S)-2-acetolactate + CO2 [RHEA:25249]
Step 2 of 4: ketol-acid reductoisomerase (NADP(+)) (EC 1.1.1.86); ketol-acid reductoisomerase [NAD(P)(+)] (EC 1.1.1.383). Genes: ilvC (CLG96_13250, A0A2T5FWD7)
  (2R)-2,3-dihydroxy-3-methylbutanoate + NADP(+) = (2S)-2-acetolactate + NADPH + H(+) [RHEA:22068]
  (2R,3R)-2,3-dihydroxy-3-methylpentanoate + NADP(+) = (S)-2-ethyl-2-hydroxy-3-oxobutanoate + NADPH + H(+) [RHEA:13493]
Step 3 of 4: dihydroxy-acid dehydratase (EC 4.2.1.9). Genes: ilvD (CLG96_14030, A0A2T5FWT0)
  (2R,3R)-2,3-dihydroxy-3-methylpentanoate = (S)-3-methyl-2-oxopentanoate + H2O [RHEA:27694]
  (2R)-2,3-dihydroxy-3-methylbutanoate = 3-methyl-2-oxobutanoate + H2O [RHEA:24809]
Step 4 of 4: branched-chain-amino-acid transaminase (EC 2.6.1.42). Genes: ilvE (CLG96_16245, A0A2T5FUN7)
  L-valine + 2-oxoglutarate = 3-methyl-2-oxobutanoate + L-glutamate [RHEA:24813]
  L-leucine + 2-oxoglutarate = 4-methyl-2-oxopentanoate + L-glutamate [RHEA:18321]
  L-isoleucine + 2-oxoglutarate = (S)-3-methyl-2-oxopentanoate + L-glutamate [RHEA:24801]

Pathway: L-valine biosynthesis (amino-acid biosynthesis) in Sphingomonas oleivorans.
